A KEGG organism pathway
Organism: Streptococcus zhangguiae (Prokaryotes > Bacteria > Bacilli > Streptococcus)
Projected from a reference pathway through KEGG orthologs, so not all of it need apply to this organism.
Only part of this genome's gene assignments is listed here.

Reactions
- (Z)-But-2-ene-1,2,3-tricarboxylate <=> (2S,3R)-3-Hydroxybutane-1,2,3-tricarboxylate. (2S,3R)-3-Hydroxybutane-1,2,3-tricarboxylate <=> (Z)-But-2-ene-1,2,3-tricarboxylate + H2O (R04425, EC 4.2.1.99). Catalysed by aconitate hydratase A / 2-methylisocitrate dehydratase: acnA (J5M87_02490).
- Propanoyl phosphate <=> Propanoyl-CoA. Propanoyl-CoA + Orthophosphate <=> Propanoyl phosphate + CoA (R00921, EC 2.3.1.8). Catalysed by phosphate acetyltransferase: pta (J5M87_05325).
- 2-Oxobutanoate <=> Propanoyl-CoA. 2-Oxobutanoate + CoA <=> Propanoyl-CoA + Formate (R06987, EC 2.3.1.54). Catalysed by formate C-acetyltransferase: pflB (J5M87_08860).
- Enzyme N6-(dihydrolipoyl)lysine => Enzyme N6-(lipoyl)lysine. Enzyme N6-(dihydrolipoyl)lysine + NAD+ <=> Enzyme N6-(lipoyl)lysine + NADH + H+ (R07618, EC 1.8.1.4). Catalysed by dihydrolipoyl dehydrogenase: lpdA (J5M87_08365).
- Propanoate <=> Propanoyl phosphate. ATP + Propanoate <=> ADP + Propanoyl phosphate (R01353, EC 2.7.2.1). Catalysed by acetate kinase: J5M87_00735.
- Acetyl-CoA => Malonyl-CoA. ATP + Acetyl-CoA + HCO3- <=> ADP + Orthophosphate + Malonyl-CoA (R00742, EC 6.4.1.2). Catalysed by acetyl-CoA carboxylase, biotin carboxylase subunit: accC (J5M87_01595); acetyl-CoA carboxylase biotin carboxyl carrier protein: J5M87_01585.

This pathway is Propanoate metabolism - Streptococcus zhangguiae.
KEGG pathway szg00640
Class: Metabolism > Carbohydrate metabolism
